Protein biosynthesis > ribosome biogenesis > small ribosomal subunit (SSU) > SSU processome > pre-40S ribosomal subunit nuclear assembly > MPP10 module > assembly factor (Imp4)
Medicago truncatula, MapMan bin assignment (PLAZA 5.0)

Identifier: 17.1.3.2.1.1.2
Parent bin: Protein biosynthesis > ribosome biogenesis > small ribosomal subunit (SSU) > SSU processome > pre-40S ribosomal subunit nuclear assembly > MPP10 module

Genes assigned to this bin (1):
- Medtr3g019370
